Propanoate degradation in Nocardia amikacinitolerans

Class: Organic acid metabolism. Proteins placed by automatic annotation (unreviewed entries).

Member: aconitate hydratase (EC 4.2.1.3); 2-methylisocitrate dehydratase (EC 4.2.1.99). Genes: SAMN04244553_1743 (A0A285L4J5)
  citrate = D-threo-isocitrate [RHEA:10336]
  (2S,3R)-3-hydroxybutane-1,2,3-tricarboxylate = 2-methyl-cis-aconitate + H2O [RHEA:17941]
Member: methylisocitrate lyase (EC 4.1.3.30). Genes: SAMN04244553_1092 (A0A285KYS1), SAMN04244553_5486 (A0A285LWI6)
  (2S,3R)-3-hydroxybutane-1,2,3-tricarboxylate = pyruvate + succinate [RHEA:16809]
Member: 2-methylisocitrate dehydratase (EC 4.2.1.99). Genes: leuC (SAMN04244553_5464, A0A285LWG7)
  (2S,3R)-3-hydroxybutane-1,2,3-tricarboxylate = 2-methyl-cis-aconitate + H2O [RHEA:17941]
